Nucleocytoplasmic transport - Theropithecus gelada (gelada)
KEGG pathway tge03013
Organism: Theropithecus gelada (gelada) (Eukaryotes > Animals > Mammals > Primates)
The steps and any description are KEGG's general ones. This genome's genes are matched to them by orthology.
Class: Genetic Information Processing > Translation

Genes
- EEF1A1 (112622072): elongation factor 1-alpha 1 isoform X1 [K03231]
- EEF1A2 (112632447): elongation factor 1-alpha 2 [K03231]
- SENP2 (112618225): sentrin-specific protease 2 isoform X1 [K03345; EC 3.4.22.68]
- NMD3 (112619111): 60S ribosomal export protein NMD3 [K07562]
- 112625116: GTP-binding nuclear protein Ran [K07936]
- RAN (112634488): GTP-binding nuclear protein Ran [K07936]
- TPR (112619775): nucleoprotein TPR isoform X1 [K09291]
- UBE2I (112614045): SUMO-conjugating enzyme UBC9 [K10577]
- 112605291: small ubiquitin-related modifier 3-like [K12160]
- SUMO2 (112610150): small ubiquitin-related modifier 2 [K12160]
- 112617600: small ubiquitin-related modifier 2-like [K12160]
- SUMO3 (112620320): small ubiquitin-related modifier 3 isoform X1 [K12160]
- 112624527: LOW QUALITY PROTEIN: small ubiquitin-related modifier 2-like [K12160]
- 112627068: small ubiquitin-related modifier 1-like [K12160]
- 112630435: small ubiquitin-related modifier 2-like isoform X1 [K12160]
- 112635160: small ubiquitin-related modifier 1-like [K12160]
- SUMO1 (112636061): small ubiquitin-related modifier 1 isoform X1 [K12160]
- 112636969: E3 SUMO-protein ligase RanBP2 [K12172; EC 2.3.2.-]
- DDX39B (112623648): spliceosome RNA helicase DDX39B isoform X1 [K12812; EC 5.6.2.7]
- ACIN1 (112628264): apoptotic chromatin condensation inducer in the nucleus isoform X1 [K12875]
- RBM8A (112618669): RNA-binding protein 8A isoform X1 [K12876]
- MAGOH (112619331): protein mago nashi homolog isoform X1 [K12877]
- 112629254: protein mago nashi homolog 2-like [K12877]
- MAGOHB (112634580): protein mago nashi homolog 2 isoform X1 [K12877]
- THOC1 (112611302): THO complex subunit 1 [K12878]
- THOC2 (112615724): THO complex subunit 2 isoform X1 [K12879]
- THOC3 (112626057): THO complex subunit 3 isoform X1 [K12880]
- ALYREF (112609424): THO complex subunit 4 [K12881]
- NCBP1 (112607596): nuclear cap-binding protein subunit 1 isoform X1 [K12882]
- NCBP2L (112616441): nuclear cap-binding protein subunit 2-like [K12883]
- NCBP2 (112618141): nuclear cap-binding protein subunit 2 isoform X1 [K12883]
- EIF4A3 (112609311): eukaryotic initiation factor 4A-III [K13025; EC 5.6.2.7]
- PNN (112628506): pinin isoform X1 [K13114]
- SNUPN (112627692): snurportin-1 isoform X1 [K13151]
- SRRM1 (112627643): serine/arginine repetitive matrix protein 1 isoform X1 [K13171]
- THOC5 (112633563): THO complex subunit 5 homolog [K13174]
- THOC6 (112614020): THO complex subunit 6 homolog isoform X1 [K13175]
- THOC7 (112619603): THO complex subunit 7 homolog isoform X1 [K13176]
- SEC13 (112618229): protein SEC13 homolog isoform X1 [K14004]
- NXF1 (112606081): nuclear RNA export factor 1 [K14284]
- 112615458: nuclear RNA export factor 2 [K14284]
- NXF3 (112615530): nuclear RNA export factor 3 isoform X1 [K14284]
- 112616002: nuclear RNA export factor 2-like [K14284]
- NXT2 (112616429): NTF2-related export protein 1/2 [K14285]
- NXT1 (112633030): NTF2-related export protein 1/2 [K14285]
- XPOT (112634723): exportin-T [K14288]
- XPO5 (112622306): exportin-5 [K14289]
- XPO1 (112604451): exportin-1 [K14290]
- PHAX (112626209): phosphorylated adapter RNA export protein [K14291]
- KPNB1 (112610206): importin subunit beta-1 [K14293]
- PYM1 (112633981): partner of Y14 and mago [K14294]
- NUP50 (112633004): nuclear pore complex protein Nup50 [K14295]
- NUP153 (112622281): nuclear pore complex protein Nup153 [K14296]
- NUP98 (112607406): nuclear pore complex protein Nup98-Nup96 [K14297]
- RAE1 (112632774): mRNA export factor [K14298]
- SEH1L (112611549): nucleoporin SEH1 [K14299]
- NUP133 (112624120): nuclear pore complex protein Nup133 [K14300]
- NUP107 (112635105): nuclear pore complex protein Nup107 [K14301]
- NUP37 (112635058): nuclear pore complex protein Nup37 [K14302]
- NUP160 (112606709): nuclear pore complex protein Nup160 [K14303]
- NUP85 (112609328): nuclear pore complex protein Nup85 [K14304]
- NUP43 (112622117): nuclear pore complex protein Nup43 [K14305]
- NUP62 (112612628): nuclear pore complex protein Nup62 [K14306]
- NUP58 (112610735): nucleoporin p58/p45 [K14307]
- NUP54 (112624205): nuclear pore complex protein Nup54 [K14308]
- NUP93 (112613831): nuclear pore complex protein Nup93 [K14309]
- NUP205 (112620868): nuclear pore complex protein Nup205 [K14310]
- NUP188 (112607573): nuclear pore complex protein Nup188 [K14311]
- NUP155 (112626592): nuclear pore complex protein Nup155 [K14312]
- NUP35 (112636694): nuclear pore complex protein Nup53 [K14313]
- NUP210 (112618714): nuclear pore complex protein Nup210 [K14314]
- NUP210L (112636381): nuclear pore complex protein Nup210 [K14314]
- NDC1 (112631558): nucleoporin NDC1 [K14315]
- POM121C (112621235): nuclear pore complex protein Nup121 [K14316]
- POM121L2 (112623079): nuclear pore complex protein Nup121 [K14316]
- NUP214 (112607907): nuclear pore complex protein Nup214 [K14317]
- NUP88 (112609324): nuclear pore complex protein Nup88 [K14318]
- RANGAP1 (112633632): Ran GTPase-activating protein 1 [K14319]
- AAAS (112634529): aladin [K14320]
- NUP42 (112621160): nucleoporin-like protein 2 [K14321]
- CASC3 (112610328): protein CASC3 [K14323]
- SAP18 (112610639): histone deacetylase complex subunit SAP18 [K14324]
- RNPS1 (112613769): RNA-binding protein with serine-rich domain 1 [K14325]
- 112631466: RNA-binding protein with serine-rich domain 1 [K14325]
- UPF1 (112612427): regulator of nonsense transcripts 1 isoform X1 [K14326; EC 5.6.2.5, 5.6.2.3]
- UPF2 (112631795): regulator of nonsense transcripts 2 [K14327]
- UPF3A (112611038): regulator of nonsense transcripts 3 [K14328]
- UPF3B (112616610): regulator of nonsense transcripts 3 [K14328]
- KPNA6 (112618927): importin subunit alpha-6/7 [K15042]
- KPNA5 (112622493): importin subunit alpha-6/7 [K15042]
- KPNA2 (112609122): importin subunit alpha-1/8 [K15043]
- 112609565: importin subunit alpha-1/8 [K15043]
- KPNA7 (112621327): importin subunit alpha-1/8 [K15043]
- TNPO3 (112620124): transportin-3 [K15436]
- CSE1L (112633421): exportin-2 (importin alpha re-exporter) [K18423]
- XPO7 (112629958): exportin-7 [K18460]
- DDX19A (112613718): ATP-dependent RNA helicase DDX19A isoform X1 [K18655; EC 5.6.2.7]
- 112613720: ATP-dependent RNA helicase DDX19B isoform X1 [K18655; EC 5.6.2.7]
- GLE1 (112608606): nucleoporin GLE1 [K18723]
- TNPO2 (112612178): transportin-2 [K18727]
- TNPO1 (112625778): transportin-1 [K18752]
- IPO8 (112634304): importin-8 [K18755]
- IPO4 (112629307): importin-4 [K20221]
- IPO5 (112611092): importin-5 [K20222]
- IPO9 (112614403): importin-9 [K20224]
- TMEM33 (112624765): transmembrane protein 33 [K20724]
- KPNA3 (112610765): importin subunit alpha-4/3 [K23583]
- KPNA4 (112618534): importin subunit alpha-4/3 [K23583]
- KPNA1 (112618256): importin subunit alpha-5 [K23940]
- AHCTF1 (112635494): protein ELYS [K25129]
- IPO11 (112627145): importin-11 [K25201]
- XPO4 (112611000): exportin-4 [K25203]
- XPO6 (112613911): exportin-6 [K25204]
